Organism: Flavobacterium oncorhynchi. Proteins placed by automatic annotation (unreviewed entries).

Sub-pathway: L-serine from 3-phospho-D-glycerate
Step 2 of 3: phosphoserine transaminase (EC 2.6.1.52). Genes: serC (B0A75_01010, A0A226IAW3)
  O-phospho-L-serine + 2-oxoglutarate = 3-phosphooxypyruvate + L-glutamate [RHEA:14329]
  4-(phosphooxy)-L-threonine + 2-oxoglutarate = (R)-3-hydroxy-2-oxo-4-phosphooxybutanoate + L-glutamate [RHEA:16573]
Step 3 of 3: phosphoserine phosphatase (EC 3.1.3.3). Genes: B0A75_11785 (A0A226I146)
  O-phospho-L-serine + H2O = L-serine + phosphate [RHEA:21208]
  O-phospho-D-serine + H2O = D-serine + phosphate [RHEA:24873]

Pathway: L-serine biosynthesis (amino-acid biosynthesis) in Flavobacterium oncorhynchi.
